Pathway: Terpenoid backbone biosynthesis - Pandoraea fibrosis
KEGG pathway pfib00900
Organism: Pandoraea fibrosis (Prokaryotes > Bacteria > Betaproteobacteria > Pandoraea)
The steps and any description are KEGG's general ones. This genome's genes are matched to them by orthology.
Class: Metabolism > Metabolism of terpenoids and polyketides

[C5 isoprenoid biosynthesis, non-mevalonate pathway (module M00096, partly present)]
Step 1: D-Glyceraldehyde 3-phosphate + Pyruvate <=> 1-Deoxy-D-xylulose 5-phosphate. Pyruvate + D-Glyceraldehyde 3-phosphate <=> 1-Deoxy-D-xylulose 5-phosphate + CO2 (R05636, EC 2.2.1.7). Catalysed by 1-deoxy-D-xylulose-5-phosphate synthase: PI93_020440, PI93_012085.
Step 2: 1-Deoxy-D-xylulose 5-phosphate => 2-C-Methyl-D-erythritol 4-phosphate. 2-C-Methyl-D-erythritol 4-phosphate + NADP+ <=> 1-Deoxy-D-xylulose 5-phosphate + NADPH + H+ (R05688, EC 1.1.1.267). Catalysed by 1-deoxy-D-xylulose-5-phosphate reductoisomerase: PI93_016585.
Step 3: 2-C-Methyl-D-erythritol 4-phosphate => 4-(Cytidine 5'-diphospho)-2-C-methyl-D-erythritol. 2-C-Methyl-D-erythritol 4-phosphate + CTP <=> 4-(Cytidine 5'-diphospho)-2-C-methyl-D-erythritol + Diphosphate (R05633, EC 2.7.7.60). Catalysed by 2-C-methyl-D-erythritol 4-phosphate cytidylyltransferase: PI93_013880.
Step 4: 4-(Cytidine 5'-diphospho)-2-C-methyl-D-erythritol => 2-Phospho-4-(cytidine 5'-diphospho)-2-C-methyl-D-erythritol. 4-(Cytidine 5'-diphospho)-2-C-methyl-D-erythritol + ATP <=> 2-Phospho-4-(cytidine 5'-diphospho)-2-C-methyl-D-erythritol + ADP (R05634, EC 2.7.1.148). Catalysed by 4-diphosphocytidyl-2-C-methyl-D-erythritol kinase: ispE (PI93_002615).
Step 5: 2-Phospho-4-(cytidine 5'-diphospho)-2-C-methyl-D-erythritol => 2-C-Methyl-D-erythritol 2,4-cyclodiphosphate. 2-Phospho-4-(cytidine 5'-diphospho)-2-C-methyl-D-erythritol <=> 2-C-Methyl-D-erythritol 2,4-cyclodiphosphate + CMP (R05637, EC 4.6.1.12). Catalysed by 2-C-methyl-D-erythritol 2,4-cyclodiphosphate synthase: PI93_013885.
Step 6: 2-C-Methyl-D-erythritol 2,4-cyclodiphosphate => 1-Hydroxy-2-methyl-2-butenyl 4-diphosphate. 2-C-Methyl-D-erythritol 2,4-cyclodiphosphate + 2 Reduced ferredoxin <=> 1-Hydroxy-2-methyl-2-butenyl 4-diphosphate + H2O + 2 Oxidized ferredoxin (R08689, EC 1.17.7.1). Catalysed by (E)-4-hydroxy-3-methylbut-2-enyl-diphosphate synthase: ispG (PI93_017775). Alternatively: 1-Hydroxy-2-methyl-2-butenyl 4-diphosphate + H2O + Oxidized flavodoxin <=> 2-C-Methyl-D-erythritol 2,4-cyclodiphosphate + Reduced flavodoxin (R10859, EC 1.17.7.3). Catalysed by (E)-4-hydroxy-3-methylbut-2-enyl-diphosphate synthase: ispG.
Step 7: 1-Hydroxy-2-methyl-2-butenyl 4-diphosphate => Isopentenyl diphosphate. 1-Hydroxy-2-methyl-2-butenyl 4-diphosphate + 2 Reduced ferredoxin + 2 H+ <=> Isopentenyl diphosphate + 2 Oxidized ferredoxin + H2O (R05884, EC 1.17.7.4). Catalysed by 4-hydroxy-3-methylbut-2-en-1-yl diphosphate reductase: ispH (PI93_020455), ispH (PI93_008830).
Step 8: Isopentenyl diphosphate <=> Dimethylallyl diphosphate. Reaction R01123. No gene is listed for this step.

[C10-C20 isoprenoid biosynthesis, bacteria (module M00364, partly present)]
Step 1: Dimethylallyl diphosphate + Isopentenyl diphosphate => Geranyl diphosphate. Dimethylallyl diphosphate + Isopentenyl diphosphate <=> Diphosphate + Geranyl diphosphate (R01658, EC 2.5.1.1). Catalysed by farnesyl diphosphate synthase: PI93_012080.
Step 2: Geranyl diphosphate + Isopentenyl diphosphate => trans,trans-Farnesyl diphosphate. Geranyl diphosphate + Isopentenyl diphosphate <=> Diphosphate + trans,trans-Farnesyl diphosphate (R02003, EC 2.5.1.10). Catalysed by farnesyl diphosphate synthase: PI93_012080.
Step 3: trans,trans-Farnesyl diphosphate + Isopentenyl diphosphate => Geranylgeranyl diphosphate. Reaction R02061. No gene is listed for this step.

[Further reactions]
* Acetyl-CoA <=> Acetoacetyl-CoA. 2 Acetyl-CoA <=> CoA + Acetoacetyl-CoA (R00238, EC 2.3.1.9). Catalysed by acetyl-CoA C-acetyltransferase: PI93_013805, PI93_013830, PI93_009360, PI93_001970, PI93_014170.
* trans-Anhydromevalonate 5-phosphate => Isopentenyl phosphate. trans-Anhydromevalonate 5-phosphate <=> Isopentenyl phosphate + CO2 (R12895, EC 4.1.1.126). Catalysed by flavin prenyltransferase: PI93_005910.
* 1-Hydroxy-2-methyl-2-butenyl 4-diphosphate => Dimethylallyl diphosphate. Dimethylallyl diphosphate + 2 Oxidized ferredoxin + H2O <=> 1-Hydroxy-2-methyl-2-butenyl 4-diphosphate + 2 Reduced ferredoxin + 2 H+ (R08210, EC 1.17.7.4). Catalysed by 4-hydroxy-3-methylbut-2-en-1-yl diphosphate reductase: ispH.
* trans,trans-Farnesyl diphosphate => di-trans,poly-cis-Undecaprenyl diphosphate. trans,trans-Farnesyl diphosphate + 8 Isopentenyl diphosphate <=> di-trans,poly-cis-Undecaprenyl diphosphate + 8 Diphosphate (R06447, EC 2.5.1.31). Catalysed by undecaprenyl diphosphate synthase: uppS (PI93_016595).
* trans,trans-Farnesyl diphosphate => all-trans-Octaprenyl diphosphate. trans,trans-Farnesyl diphosphate + 5 Isopentenyl diphosphate <=> all-trans-Octaprenyl diphosphate + 5 Diphosphate (R09248, EC 2.5.1.90). Catalysed by octaprenyl-diphosphate synthase: ispB (PI93_006375).
* S-Farnesyl protein => Protein C-terminal S-farnesyl-L-cysteine. S-Farnesyl protein + H2O <=> Protein C-terminal S-farnesyl-L-cysteine + Peptide (R09845, EC 3.4.24.84). Catalysed by STE24 endopeptidase: PI93_019075.
